Path2Models BMID000000141642: Novobiocin biosynthesis
Organism: Naegleria gruberi strain NEG-M
1 reaction and 3 genes.
The model assigns no subsystems; reactions are grouped by the KEGG pathway of their KEGG reaction, so a group may be only a fragment of its pathway. Arrows are two-way because the pipeline did not curate directions.

1. L-tyrosine:2-oxoglutarate aminotransferase, EC 2.6.1.1, 2.6.1.5, 2.6.1.57, 2.6.1.9
   2-oxoglutarate + L-tyrosine zwitterion <=> 3-(4-hydroxyphenyl)pyruvate + L-glutamate  (intracellular)
   Genes: NAEGRDRAFT_56385 or NAEGRDRAFT_82879 or NAEGRDRAFT_83004

Genes: NAEGRDRAFT_56385, NAEGRDRAFT_82879, NAEGRDRAFT_83004